LPS lipid A biosynthesis in Corynebacterium kutscheri

Class: Bacterial outer membrane biogenesis. Proteins placed by automatic annotation (unreviewed entries).

Member: UDP-N-acetylglucosamine diphosphorylase (EC 2.7.7.23); glucosamine-1-phosphate N-acetyltransferase (EC 2.3.1.157). Genes: glmU (UL82_08200, A0A0F6TEJ4)
  N-acetyl-alpha-D-glucosamine 1-phosphate + UTP + H(+) = UDP-N-acetyl-alpha-D-glucosamine + diphosphate [RHEA:13509]
  alpha-D-glucosamine 1-phosphate + acetyl-CoA = N-acetyl-alpha-D-glucosamine 1-phosphate + CoA + H(+) [RHEA:13725]
